Glycerophospholipid metabolism in Pseudomonas guineae

Class: Membrane lipid metabolism. Proteins placed by automatic annotation (unreviewed entries).

Member: glycerol-3-phosphate dehydrogenase [NAD(P)(+)] (EC 1.1.1.94); glycerol-3-phosphate dehydrogenase (NAD(+)) (EC 1.1.1.8). Genes: gpsA (SAMN05216206_2411, A0A1I3J7Y7)
  sn-glycerol 3-phosphate + NAD(+) = dihydroxyacetone phosphate + NADH + H(+) [RHEA:11092]
  sn-glycerol 3-phosphate + NADP(+) = dihydroxyacetone phosphate + NADPH + H(+) [RHEA:11096]
